Pathway: Cationic antimicrobial peptide (CAMP) resistance - Dehalobacter sp. CF
KEGG pathway dec01503
Organism: Dehalobacter sp. CF (Prokaryotes > Bacteria > Clostridia > Dehalobacter)
Genes are placed on KEGG's reference pathway by orthology. The organism may not use every step.
Class: Human Diseases > Drug resistance: antimicrobial

## Interactions and regulation (reference wiring, genes placed by orthology)
DCF50_p2668 [acrA] binds RND multidrug efflux transporter.

## Genes
DCF50_p1867: N-acetylmuramoyl-L-alanine amidase [K01448; EC 3.5.1.28]
DCF50_p2819: N-acetylmuramoyl-L-alanine amidase-like protein [K01448; EC 3.5.1.28]
DCF50_p814: hypothetical protein [K01448; EC 3.5.1.28]
DCF50_p2765: Serine protease, DegP/HtrA, do-like protein [K04771; EC 3.4.21.107]
DCF50_p2951: Serine protease, DegP/HtrA, do-like protein [K04771; EC 3.4.21.107]
DCF50_p721: Trypsin-like serine protease, typically periplasmic, containing C-terminal PDZ domain [K04771; EC 3.4.21.107]
DCF50_p2668: putative Co/Zn/Cd efflux system membrane fusion protein [K03585]
RND multidrug efflux transporter (DCF50_p2667): Acriflavin resistance protein [K18138]
